EMBL GEMs Fictibacillus macauensis ZFHKF 1: Glycine, serine, alanine, and threonine metabolism
Organism: Fictibacillus macauensis ZFHKF 1
3 reactions and 1 gene.
The model file names no subsystems; reactions are grouped by the subsystem or pathway that their identifiers have in BiGG, VMH, KEGG or MetaCyc, so a group may be only a fragment of its pathway.

1. HSDx, EC 1.1.1.3
   L-Homoserine + NAD+ <-> L-Aspartate 4-semialdehyde + H+ + NADH  (cytosol)

2. L-allo-Threonine Aldolase, EC 4.1.2.5
   L-Allo-threonine -> Acetaldehyde + Glycine  (cytosol)
   Genes: WP_083842064.1

3. Threonine aldolase, EC 4.1.2.5
   L-Threonine -> Acetaldehyde + Glycine  (cytosol)
   Genes: WP_083842064.1